# O-Antigen repeat unit biosynthesis - Meiothermus taiwanensis
KEGG pathway mtai00542
Organism: Meiothermus taiwanensis (Prokaryotes > Bacteria > Deinococcota > Meiothermus)
The steps and any description are KEGG's general ones. This genome's genes are matched to them by orthology.
Class: Metabolism > Glycan biosynthesis and metabolism

Genes:
* Mtai_v1c20150: glycosyl transferase family 4 [K02851; EC 2.7.8.33, 2.7.8.35]
* Mtai_v1c24880: glycosyl transferase family 4 [K02851; EC 2.7.8.33, 2.7.8.35]
